Pathway: Glycolysis / Gluconeogenesis - Cytobacillus dafuensis
KEGG pathway bda00010
Organism: Cytobacillus dafuensis (Prokaryotes > Bacteria > Bacilli > Cytobacillus)
Projected from a reference pathway through KEGG orthologs, so not all of it need apply to this organism.
Only part of this genome's gene assignments is listed here.
Class: Metabolism > Carbohydrate metabolism

Glycolysis is the process of converting glucose into pyruvate and generating small amounts of ATP (energy) and NADH (reducing power). It is a central pathway that produces important precursor metabolites: six-carbon compounds of glucose-6P and fructose-6P and three-carbon compounds of glycerone-P, glyceraldehyde-3P, glycerate-3P, phosphoenolpyruvate, and pyruvate. Acetyl-CoA, another important precursor metabolite, is produced by oxidative decarboxylation of pyruvate. When the enzyme genes of this pathway are examined in completely sequenced genomes, the reaction steps of three-carbon compounds from glycerone-P to pyruvate form a conserved core module, which is found in almost all organisms and which sometimes contains operon structures in bacterial genomes. Gluconeogenesis is a synthesis pathway of glucose from noncarbohydrate precursors. It is essentially a reversal of glycolysis with minor variations of alternative paths.

## Gluconeogenesis, oxaloacetate => fructose-6P (module M00003, complete in this genome)
(1) Oxaloacetate => Phosphoenolpyruvate. ATP + Oxaloacetate <=> ADP + Phosphoenolpyruvate + CO2 (R00341, EC 4.1.1.49). Catalysed by phosphoenolpyruvate carboxykinase (ATP): pckA (FSZ17_18195).
(2) Phosphoenolpyruvate <=> 2-Phospho-D-glycerate. Reaction R00658.
(3) 2-Phospho-D-glycerate <=> 3-Phospho-D-glycerate (R01518, EC 5.4.2.12). Catalysed by 2,3-bisphosphoglycerate-independent phosphoglycerate mutase: FSZ17_20860.
(4) 3-Phospho-D-glycerate <=> 3-Phospho-D-glyceroyl phosphate. Reaction R01512.
(5) 3-Phospho-D-glyceroyl phosphate <=> D-Glyceraldehyde 3-phosphate. D-Glyceraldehyde 3-phosphate + Orthophosphate + NAD+ <=> 3-Phospho-D-glyceroyl phosphate + NADH + H+ (R01061, EC 1.2.1.12, 1.2.1.59). Catalysed by glyceraldehyde 3-phosphate dehydrogenase (phosphorylating): gap (FSZ17_20875); glyceraldehyde-3-phosphate dehydrogenase (NAD(P)+) (phosphorylating): FSZ17_17380. Alternatively: D-Glyceraldehyde 3-phosphate + Orthophosphate + NADP+ <=> 3-Phospho-D-glyceroyl phosphate + NADPH + H+ (R01063, EC 1.2.1.59). Catalysed by glyceraldehyde-3-phosphate dehydrogenase (NAD(P)+) (phosphorylating): FSZ17_17380.
(6) D-Glyceraldehyde 3-phosphate <=> Glycerone phosphate (R01015, EC 5.3.1.1). Catalysed by triosephosphate isomerase (TIM): FSZ17_20865.
(7) Glycerone phosphate + D-Glyceraldehyde 3-phosphate <=> D-Fructose 1,6-bisphosphate. Reaction R01068.
(8) D-Fructose 1,6-bisphosphate => D-Fructose 6-phosphate. D-Fructose 1,6-bisphosphate + H2O <=> D-Fructose 6-phosphate + Orthophosphate (R00762, EC 3.1.3.11). Catalysed by fructose-1,6-bisphosphatase II: glpX (FSZ17_22080).

## Further reactions
D-Fructose 6-phosphate => D-Fructose 1,6-bisphosphate. ATP + D-Fructose 6-phosphate <=> ADP + D-Fructose 1,6-bisphosphate (R00756, EC 2.7.1.11). Catalysed by 6-phosphofructokinase 1: pfkA (FSZ17_17465).
Pyruvate <=> Acetyl-CoA. 2 Reduced ferredoxin + Acetyl-CoA + CO2 + 2 H+ <=> 2 Oxidized ferredoxin + Pyruvate + CoA (R01196, EC 1.2.7.1, 1.2.7.11). Catalysed by pyruvate ferredoxin oxidoreductase alpha subunit: FSZ17_08725; 2-oxoglutarate/2-oxoacid ferredoxin oxidoreductase subunit alpha: FSZ17_10280; 2-oxoglutarate/2-oxoacid ferredoxin oxidoreductase subunit beta: FSZ17_10285.
Pyruvate + Thiamin diphosphate => 2-(alpha-Hydroxyethyl)thiamine diphosphate. Pyruvate + Thiamin diphosphate <=> 2-(alpha-Hydroxyethyl)thiamine diphosphate + CO2 (R00014, EC 1.2.4.1). Catalysed by pyruvate dehydrogenase E1 component subunit alpha: pdhA (FSZ17_09005).
2-(alpha-Hydroxyethyl)thiamine diphosphate + Enzyme N6-(lipoyl)lysine <=> [Dihydrolipoyllysine-residue acetyltransferase] S-acetyldihydrolipoyllysine + Thiamin diphosphate (R03270, EC 1.2.4.1). Catalysed by pyruvate dehydrogenase E1 component subunit alpha: pdhA.
Enzyme N6-(dihydrolipoyl)lysine <=> Enzyme N6-(lipoyl)lysine. Enzyme N6-(dihydrolipoyl)lysine + NAD+ <=> Enzyme N6-(lipoyl)lysine + NADH + H+ (R07618, EC 1.8.1.4). Catalysed by dihydrolipoyl dehydrogenase: lpdA (FSZ17_09020), lpdA (FSZ17_10735), lpdA (FSZ17_15620), lpdA (FSZ17_22865).
Pyruvate <=> Phosphoenolpyruvate. ATP + Pyruvate + Orthophosphate <=> AMP + Phosphoenolpyruvate + Diphosphate (R00206, EC 2.7.9.1). Catalysed by pyruvate, orthophosphate dikinase: FSZ17_03635.
Acetate => Acetyl-CoA. ATP + Acetate + CoA <=> AMP + Diphosphate + Acetyl-CoA (R00235, EC 6.2.1.1). Catalysed by acetyl-CoA synthetase: FSZ17_17660, acsA (FSZ17_17740).
Ethanol <=> Acetaldehyde. Ethanol + NAD+ <=> Acetaldehyde + NADH + H+ (R00754, EC 1.1.1.1). Catalysed by acetaldehyde dehydrogenase / alcohol dehydrogenase: adhE (FSZ17_03620).

## Modules complete in this genome
Glycolysis, core module involving three-carbon compounds (M00002)
Gluconeogenesis, oxaloacetate => fructose-6P (M00003)
Glycolysis (Embden-Meyerhof pathway), glucose => pyruvate (M00001)
